DTDP-L-rhamnose biosynthesis in Desulfolutivibrio sulfodismutans

Class: Carbohydrate biosynthesis. Proteins placed by automatic annotation (unreviewed entries).

Member: dTDP-4-dehydrorhamnose 3,5-epimerase (EC 5.1.3.13). Genes: rfbC (G3N56_14995, A0A7K3NPE4)
  dTDP-4-dehydro-6-deoxy-alpha-D-glucose = dTDP-4-dehydro-beta-L-rhamnose [RHEA:16969]
Member: dTDP-4-dehydrorhamnose reductase (EC 1.1.1.133). Genes: rfbD (G3N56_01300, A0A7K3NJI4)
  dTDP-beta-L-rhamnose + NADP(+) = dTDP-4-dehydro-beta-L-rhamnose + NADPH + H(+) [RHEA:21796]
